A KEGG organism pathway
Organism: Gymnodinialimonas ceratoperidinii (Prokaryotes > Bacteria > Alphaproteobacteria > Gymnodinialimonas)
Genes are placed on KEGG's reference pathway by orthology. The organism may not use every step.

## Reaction sequence 1
Step 1: Phosphatidylethanolamine => Phosphatidyl-N-methylethanolamine. S-Adenosyl-L-methionine + Phosphatidylethanolamine <=> S-Adenosyl-L-homocysteine + Phosphatidyl-N-methylethanolamine (R02056, EC 2.1.1.17). Catalysed by phosphatidylethanolamine/phosphatidyl-N-methylethanolamine N-methyltransferase: KYE46_10790.
Step 2: Phosphatidyl-N-methylethanolamine => Phosphatidyl-N-dimethylethanolamine. S-Adenosyl-L-methionine + Phosphatidyl-N-methylethanolamine <=> S-Adenosyl-L-homocysteine + Phosphatidyl-N-dimethylethanolamine (R03424, EC 2.1.1.71). Catalysed by phosphatidylethanolamine/phosphatidyl-N-methylethanolamine N-methyltransferase: KYE46_10790.
Step 3: Phosphatidyl-N-dimethylethanolamine => Phosphatidylcholine. S-Adenosyl-L-methionine + Phosphatidyl-N-dimethylethanolamine <=> S-Adenosyl-L-homocysteine + Phosphatidylcholine (R01320, EC 2.1.1.71). Catalysed by phosphatidylethanolamine/phosphatidyl-N-methylethanolamine N-methyltransferase: KYE46_10790.

## Further reactions
  Phosphatidate => CDP-diacylglycerol. CTP + Phosphatidate <=> Diphosphate + CDP-diacylglycerol (R01799, EC 2.7.7.41). Catalysed by phosphatidate cytidylyltransferase: KYE46_11010.
  sn-Glycerol 3-phosphate <=> Glycerone phosphate. sn-Glycerol 3-phosphate + NAD+ <=> Glycerone phosphate + NADH + H+ (R00842, EC 1.1.1.94). Catalysed by glycerol-3-phosphate dehydrogenase (NAD(P)+): KYE46_02515, KYE46_05165.
  1-Acyl-sn-glycerol 3-phosphate => Phosphatidate. Phosphatidate + CoA <=> 1-Acyl-sn-glycerol 3-phosphate + Acyl-CoA (R02241, EC 2.3.1.51). Catalysed by 1-acyl-sn-glycerol-3-phosphate acyltransferase: KYE46_00370.
  sn-Glycerol 3-phosphate <=> Glycerone phosphate. sn-Glycerol 3-phosphate + NADP+ <=> Glycerone phosphate + NADPH + H+ (R00844, EC 1.1.1.94). Catalysed by glycerol-3-phosphate dehydrogenase (NAD(P)+): KYE46_02515, KYE46_05165.
  sn-Glycerol 3-phosphate <=> Glycerone phosphate. sn-Glycerol 3-phosphate + FAD <=> Glycerone phosphate + FADH2 (R00848, EC 1.1.5.3). Catalysed by glycerol-3-phosphate dehydrogenase: glpD (KYE46_15975).
  sn-Glycerol 3-phosphate => 1-Acyl-sn-glycerol 3-phosphate. sn-Glycerol 3-phosphate + Acyl-CoA <=> 1-Acyl-sn-glycerol 3-phosphate + CoA (R00851, EC 2.3.1.15). Catalysed by glycerol-3-phosphate O-acyltransferase: KYE46_04135.
  sn-Glycerol 3-phosphate => 1-Acyl-sn-glycerol 3-phosphate. Acyl phosphate + sn-Glycerol 3-phosphate <=> 1-Acyl-sn-glycerol 3-phosphate + Orthophosphate (R12241, EC 2.3.1.275). Catalysed by acyl phosphate:glycerol-3-phosphate acyltransferase: plsY (KYE46_03555).
  CDP-diacylglycerol => Phosphatidylglycerophosphate. CDP-diacylglycerol + sn-Glycerol 3-phosphate <=> CMP + Phosphatidylglycerophosphate (R01801, EC 2.7.8.5). Catalysed by CDP-diacylglycerol---glycerol-3-phosphate 3-phosphatidyltransferase: pgsA (KYE46_03495).
  Phosphatidylglycerophosphate => Phosphatidylglycerol. Phosphatidylglycerophosphate + H2O <=> Phosphatidylglycerol + Orthophosphate (R02029, EC 3.1.3.27). Catalysed by phosphatidylglycerophosphatase A: KYE46_10215.
  Phosphatidylglycerol => Cardiolipin. 2 Phosphatidylglycerol <=> Cardiolipin + Glycerol (R07390, EC 2.7.8.-). Catalysed by cardiolipin synthase A/B: cls (KYE46_14460).
  CDP-diacylglycerol => Phosphatidylcholine. CDP-diacylglycerol + Choline <=> CMP + Phosphatidylcholine (R05794, EC 2.7.8.24). Catalysed by phosphatidylcholine synthase: KYE46_15355.

## Other genes on the map
  KYE46_06070: alpha/beta hydrolase [K01048; EC 3.1.1.5]

This pathway is Glycerophospholipid metabolism - Gymnodinialimonas ceratoperidinii.
KEGG pathway gce00564
Class: Metabolism > Lipid metabolism

## Modules complete in this genome
  Phosphatidylcholine (PC) biosynthesis, PE => PC (M00091)
